Pathway: Amino sugar and nucleotide sugar metabolism - Roseomonas marmotae
KEGG pathway rmt00520
Organism: Roseomonas marmotae (Prokaryotes > Bacteria > Alphaproteobacteria > Roseomonas)
Projected from a reference pathway through KEGG orthologs, so not all of it need apply to this organism.
Only part of this genome's gene assignments is listed here.
Class: Metabolism > Glycan biosynthesis and metabolism

UDP-MurNAc biosynthesis, Fru-6P => UDP-MurNAc (module M00995, complete in this genome):
1) D-Fructose 6-phosphate => D-Glucosamine 6-phosphate. L-Glutamine + D-Fructose 6-phosphate <=> L-Glutamate + D-Glucosamine 6-phosphate (R00768, EC 2.6.1.16). Catalysed by glutamine---fructose-6-phosphate transaminase (isomerizing): glmS (IAI58_13795).
2) D-Glucosamine 6-phosphate <=> alpha-D-Glucosamine 1-phosphate. alpha-D-Glucosamine 1-phosphate <=> D-Glucosamine 6-phosphate (R02060, EC 5.4.2.10). Catalysed by phosphoglucosamine mutase: IAI58_11950.
3) alpha-D-Glucosamine 1-phosphate => N-Acetyl-alpha-D-glucosamine 1-phosphate. Acetyl-CoA + alpha-D-Glucosamine 1-phosphate <=> CoA + N-Acetyl-alpha-D-glucosamine 1-phosphate (R05332, EC 2.3.1.157). Catalysed by bifunctional UDP-N-acetylglucosamine pyrophosphorylase / glucosamine-1-phosphate N-acetyltransferase: glmU (IAI58_13800).
4) N-Acetyl-alpha-D-glucosamine 1-phosphate => UDP-N-acetyl-alpha-D-glucosamine. UTP + N-Acetyl-alpha-D-glucosamine 1-phosphate <=> Diphosphate + UDP-N-acetyl-alpha-D-glucosamine (R00416, EC 2.7.7.23). Catalysed by bifunctional UDP-N-acetylglucosamine pyrophosphorylase / glucosamine-1-phosphate N-acetyltransferase: glmU.
5) UDP-N-acetyl-alpha-D-glucosamine => UDP-N-acetyl-3-(1-carboxyvinyl)-D-glucosamine. Phosphoenolpyruvate + UDP-N-acetyl-alpha-D-glucosamine <=> UDP-N-acetyl-3-(1-carboxyvinyl)-D-glucosamine + Orthophosphate (R00660, EC 2.5.1.7). Catalysed by UDP-N-acetylglucosamine 1-carboxyvinyltransferase: murA (IAI58_07780).
6) UDP-N-acetyl-3-(1-carboxyvinyl)-D-glucosamine => UDP-N-acetylmuramate. UDP-N-acetylmuramate + NAD+ <=> UDP-N-acetyl-3-(1-carboxyvinyl)-D-glucosamine + NADH + H+ (R03191, EC 1.3.1.98). Catalysed by UDP-N-acetylmuramate dehydrogenase: murB (IAI58_08160). Alternatively: UDP-N-acetylmuramate + NADP+ <=> UDP-N-acetyl-3-(1-carboxyvinyl)-D-glucosamine + NADPH + H+ (R03192, EC 1.3.1.98). Catalysed by UDP-N-acetylmuramate dehydrogenase: murB.

GDP-Man biosynthesis, Fru-6P => GDP-Man (module M01000, complete in this genome):
1) D-Fructose 6-phosphate <=> D-Mannose 6-phosphate. D-Mannose 6-phosphate <=> D-Fructose 6-phosphate (R00772, EC 5.3.1.8). Catalysed by mannose-1-phosphate guanylyltransferase / mannose-6-phosphate isomerase: IAI58_08480.
2) D-Mannose 6-phosphate <=> D-Mannose 1-phosphate (R01818, EC 5.4.2.8). Catalysed by phosphomannomutase: IAI58_16655.
3) D-Mannose 1-phosphate <=> GDP-mannose. GTP + D-Mannose 1-phosphate <=> Diphosphate + GDP-mannose (R00885, EC 2.7.7.13). Catalysed by mannose-1-phosphate guanylyltransferase / mannose-6-phosphate isomerase: IAI58_08480.

UDP-GlcA/GalA biosynthesis, UDP-Glc => UDP-GlcA => UDP-GalA (module M00999, complete in this genome):
1) UDP-glucose => UDP-glucuronate. UDP-glucose + H2O + 2 NAD+ <=> UDP-glucuronate + 2 NADH + 2 H+ (R00286, EC 1.1.1.22). Catalysed by UDPglucose 6-dehydrogenase: IAI58_16650.
2) UDP-glucuronate <=> UDP-D-galacturonate (R01385, EC 5.1.3.6). Catalysed by UDP-glucuronate 4-epimerase: IAI58_12575.

UDP-Galf biosynthesis, UDP-Glc => UDP-Galf (module M01004, complete in this genome):
1) UDP-glucose <=> UDP-alpha-D-galactose (R00291, EC 5.1.3.2). Catalysed by UDP-glucose 4-epimerase: galE (IAI58_02350), IAI58_13680, galE (IAI58_18470).
2) UDP-alpha-D-galactose <=> UDP-alpha-D-galactofuranose (R00505, EC 5.4.99.9). Catalysed by UDP-galactopyranose mutase: glf (IAI58_02355).

UDP-MurNAc biosynthesis, anhMurNAc => UDP-MurNAc (module M00996, partly present):
1) 1,6-Anhydro-N-acetyl-beta-muramate => N-Acetylmuramic acid 6-phosphate. ATP + 1,6-Anhydro-N-acetyl-beta-muramate + H2O <=> ADP + N-Acetylmuramic acid 6-phosphate (R12755, EC 2.7.1.170). Catalysed by anhydro-N-acetylmuramic acid kinase: IAI58_11500.
2) N-Acetylmuramic acid 6-phosphate => N-Acetylmuramate. Reaction R11785.
3) N-Acetylmuramate => N-Acetylmuramic acid alpha-1-phosphate. N-Acetylmuramate + ATP <=> N-Acetylmuramic acid alpha-1-phosphate + ADP (R11024, EC 2.7.1.221). Catalysed by N-acetylmuramate 1-kinase: IAI58_02615.
4) N-Acetylmuramic acid alpha-1-phosphate => UDP-N-acetylmuramate. N-Acetylmuramic acid alpha-1-phosphate + UTP <=> UDP-N-acetylmuramate + Diphosphate (R11025, EC 2.7.7.99). Catalysed by N-acetyl-alpha-D-muramate 1-phosphate uridylyltransferase: IAI58_02620.

UDP-Glc biosynthesis, Glc => UDP-Glc (module M00549, partly present):
1) alpha-D-Glucose => alpha-D-Glucose 6-phosphate. ATP + alpha-D-Glucose <=> ADP + alpha-D-Glucose 6-phosphate (R01786, EC 2.7.1.2). Catalysed by glucokinase: glk (IAI58_20480).
2) alpha-D-Glucose 6-phosphate <=> D-Glucose 1-phosphate. Reaction R00959.
3) D-Glucose 1-phosphate <=> UDP-glucose. UTP + D-Glucose 1-phosphate <=> Diphosphate + UDP-glucose (R00289, EC 2.7.7.9). Catalysed by UTP--glucose-1-phosphate uridylyltransferase: galU (IAI58_16645).

Further reactions:
UDP-glucuronate => UDP-D-xylose. UDP-glucuronate <=> UDP-D-xylose + CO2 (R01384, EC 4.1.1.35). Catalysed by UDP-glucuronate decarboxylase: IAI58_17310, IAI58_18890.
D-Glucosamine 6-phosphate => D-Fructose 6-phosphate. D-Glucosamine 6-phosphate + H2O <=> D-Fructose 6-phosphate + Ammonia (R00765, EC 3.5.99.6). Catalysed by glucosamine-6-phosphate deaminase: nagB (IAI58_12115).
UDP-N-acetyl-alpha-D-glucosamine <=> UDP-N-acetyl-D-mannosamine (R00420, EC 5.1.3.14). Catalysed by UDP-N-acetylglucosamine 2-epimerase (non-hydrolysing): wecB (IAI58_03145).
N-Acetyl-D-glucosamine => N-Acetyl-alpha-D-glucosamine 1-phosphate. N-Acetyl-D-glucosamine + ATP <=> N-Acetyl-alpha-D-glucosamine 1-phosphate + ADP (R08968, EC 2.7.1.162, 2.7.1.-). Catalysed by N-acetylmuramate 1-kinase: IAI58_02615.
Chitobiose => N-Acetyl-D-glucosamine. Chitobiose + H2O <=> 2 N-Acetyl-D-glucosamine (R00022, EC 3.2.1.52). Catalysed by beta-N-acetylhexosaminidase: nagZ (IAI58_11105).
alpha-D-Glucose 6-phosphate <=> beta-D-Fructose 6-phosphate (R02740, EC 5.3.1.9). Catalysed by glucose-6-phosphate isomerase: pgi (IAI58_06315).
alpha-D-Glucose 6-phosphate <=> D-Fructose 6-phosphate (R13199, EC 5.3.1.9). Catalysed by glucose-6-phosphate isomerase: pgi.
D-Glucose 1-phosphate <=> ADP-glucose. ATP + D-Glucose 1-phosphate <=> Diphosphate + ADP-glucose (R00948, EC 2.7.7.27). Catalysed by glucose-1-phosphate adenylyltransferase: glgC (IAI58_02425).
D-Glucose 1-phosphate => dTDP-glucose. dTTP + D-Glucose 1-phosphate <=> Diphosphate + dTDP-glucose (R02328, EC 2.7.7.24). Catalysed by glucose-1-phosphate thymidylyltransferase: rfbA (IAI58_10905).
UDP-L-arabinose <=> UDP-L-arabinofuranose (R09009, EC 5.4.99.9). Catalysed by UDP-galactopyranose mutase: glf.
Arabinan => L-Arabinose. Arabinan + H2O <=> Arabinan + L-Arabinose (R01762, EC 3.2.1.55). Catalysed by alpha-L-arabinofuranosidase: IAI58_19515, IAI58_20425.
D-Mannose => D-Mannose 6-phosphate. Protein N(pi)-phospho-L-histidine + D-Mannose <=> Protein histidine + D-Mannose 6-phosphate (R02630, EC 2.7.1.191). Catalysed by mannose PTS system EIIA component: IAI58_00995.
D-Fructose => D-Fructose 6-phosphate. ATP + D-Fructose <=> ADP + D-Fructose 6-phosphate (R00760, EC 2.7.1.4). Catalysed by fructokinase: IAI58_01915.

Modules complete in this genome:
UDP-GlcNAc biosynthesis, prokaryotes, Fru-6P => UDP-GlcNAc (M00909)
UDP-MurNAc biosynthesis, Fru-6P => UDP-MurNAc (M00995)
UDP-GlcA/GalA biosynthesis, UDP-Glc => UDP-GlcA => UDP-GalA (M00999)
UDP-Galf biosynthesis, UDP-Glc => UDP-Galf (M01004)
GDP-Man biosynthesis, Fru-6P => GDP-Man (M01000)
